Microbacterium hominis PA2F3
============================

Carbohydrate-active enzymes of this genome, by CAZy family (locus or protein name [GenBank protein]).
Taxonomy ID: 162426
Lineage: cellular organisms; Bacteria; Bacillati; Actinomycetota; Actinomycetes; Micrococcales; Microbacteriaceae; Microbacterium
Glycoside Hydrolases (GH) in 92 proteins; GlycosylTransferases (GT) in 66 proteins; Polysaccharide Lyases (PL) in 3 proteins; Carbohydrate Esterases (CE) in 5 proteins; Carbohydrate-Binding Modules (CBM) in 14 proteins

GH1
  HQM25_03140 [QKJ18480.1]
  HQM25_05680 [QKJ18918.1]
  HQM25_00915 [QKJ18114.1]
  HQM25_01190 [QKJ18163.1]
  HQM25_00525 [QKJ18048.1]
  HQM25_14875 [QKJ20510.1]
  HQM25_16925 [QKJ20878.1]
GH2
  HQM25_01805 (UidA) [QKJ18257.1]
  HQM25_02425 [QKJ18365.1]
  HQM25_15680 [QKJ20648.1]
  HQM25_14870 [QKJ20509.1]
  HQM25_01230 [QKJ21016.1]
GH3
  HQM25_05635 [QKJ18910.1]
  HQM25_05705 [QKJ18923.1]
  HQM25_01310 [QKJ18180.1]
  HQM25_05650 [QKJ18913.1]
  HQM25_14935 [QKJ20520.1]
  HQM25_14905 [QKJ20515.1]
  HQM25_15525 [QKJ20619.1]
  HQM25_14110 [QKJ20384.1]
  HQM25_14845 [QKJ20505.1]
  HQM25_02640 [QKJ21054.1]
  HQM25_16460 [QKJ20794.1]
  HQM25_15440 [QKJ20604.1]
  HQM25_14115 [QKJ21258.1]
  HQM25_14290 [QKJ20417.1]
  HQM25_05235 (fragment) [QKJ21100.1]
  HQM25_08365 [QKJ21161.1]
  HQM25_02075 [QKJ21037.1]
  HQM25_14865 [QKJ21275.1]
GH4
  HQM25_01905 [QKJ18275.1]
GH5
  HQM25_01085 [QKJ18144.1]
GH13
  HQM25_00770 [QKJ18088.1]
  HQM25_07795 (TreY) [QKJ19280.1]
  HQM25_03795 [QKJ18594.1]
  HQM25_03600 [QKJ18558.1]
  HQM25_07925 [QKJ19304.1]
  HQM25_03800 [QKJ18595.1]
  HQM25_03625 [QKJ18563.1]
  HQM25_17425 [QKJ20967.1]
  HQM25_15140 [QKJ20554.1]
GH13+CBM48+GH13
  HQM25_15960 (PulA) [QKJ20700.1]
GH15
  HQM25_16640 [QKJ20825.1]
GH16
  HQM25_01315 [QKJ18181.1]
GH20
  HQM25_12675 [QKJ20127.1]
GH27
  HQM25_15345 [QKJ20591.1]
GH31
  HQM25_03135 (YicI) [QKJ18479.1]
GH32
  HQM25_14800 [QKJ20498.1]
  HQM25_02335 [QKJ21043.1]
GH32+CBM38
  HQM25_02375 [QKJ18356.1]
GH35
  HQM25_05490 [QKJ18886.1]
  HQM25_14315 [QKJ20421.1]
  HQM25_17040 [QKJ20899.1]
GH36
  HQM25_15220 [QKJ20570.1]
GH39
  HQM25_16450 [QKJ20792.1]
  HQM25_14335 [QKJ20425.1]
GH42
  HQM25_15625 [QKJ20637.1]
  HQM25_15240 [QKJ21282.1]
  HQM25_15335 [QKJ20589.1]
GH43
  HQM25_01215 [QKJ18168.1]
  HQM25_14350 [QKJ20428.1]
GH43+CBM91
  HQM25_14300 [QKJ20418.1]
  HQM25_15535 [QKJ20621.1]
GH51
  HQM25_00545 [QKJ18051.1]
  HQM25_15340 [QKJ20590.1]
GH55
  HQM25_10250 [QKJ19708.1]
  HQM25_15000 [QKJ20531.1]
GH65
  HQM25_04755 [QKJ18761.1]
GH68
  HQM25_02340 [QKJ18350.1]
GH78
  HQM25_05675 [QKJ18917.1]
  HQM25_01185 [QKJ18162.1]
  HQM25_15620 [QKJ20636.1]
  HQM25_16975 [QKJ20888.1]
  HQM25_15715 [QKJ20654.1]
  HQM25_16930 [QKJ20879.1]
  HQM25_15540 [QKJ20622.1]
  HQM25_14925 [QKJ20518.1]
  HQM25_14840 [QKJ20504.1]
GH93+CBM35+CBM13
  HQM25_00520 [QKJ18047.1]
GH127
  HQM25_15665 [QKJ20645.1]
GH130
  HQM25_05350 [QKJ18864.1]
GH146
  HQM25_15350 [QKJ20592.1]
GH159
  HQM25_15280 [QKJ21284.1]
GHnc
  HQM25_02370 [QKJ18355.1]
  HQM25_03405 [QKJ18523.1]
GT1
  HQM25_01075 [QKJ18142.1]
  HQM25_03610 [QKJ18560.1]
  HQM25_10425 (fragment) [QKJ19736.1]
  HQM25_17065 [QKJ21311.1]
GT2
  HQM25_12030 [QKJ20010.1]
  HQM25_05400 [QKJ18872.1]
  HQM25_06685 [QKJ19090.1]
  HQM25_12025 [QKJ20009.1]
  HQM25_12145 [QKJ20031.1]
  HQM25_08520 (fragment) [QKJ19407.1]
  HQM25_13550 [QKJ20281.1]
  HQM25_13585 [QKJ20288.1]
  HQM25_13570 [QKJ20285.1]
  HQM25_07030 [QKJ21140.1]
  HQM25_13260 [QKJ20232.1]
  HQM25_13945 [QKJ20353.1]
  HQM25_01455 [QKJ21028.1]
GT2+GT4
  HQM25_13915 [QKJ20348.1]
  HQM25_13930 [QKJ20351.1]
GT4
  HQM25_12080 [QKJ20020.1]
  HQM25_09520 (GlgA) [QKJ19576.1]
  HQM25_12135 [QKJ20029.1]
  HQM25_05365 [QKJ18866.1]
  HQM25_03615 [QKJ18561.1]
  HQM25_12095 [QKJ20022.1]
  HQM25_13320 [QKJ21248.1]
  HQM25_13325 [QKJ20241.1]
  HQM25_16720 [QKJ20841.1]
  HQM25_16715 [QKJ20840.1]
  HQM25_13985 [QKJ21256.1]
  HQM25_13475 [QKJ20269.1]
  HQM25_13990 [QKJ20361.1]
  HQM25_13490 [QKJ20271.1]
  HQM25_13600 [QKJ20291.1]
  HQM25_13590 [QKJ20289.1]
  HQM25_10970 [QKJ21207.1]
  HQM25_13950 [QKJ20354.1]
  HQM25_13345 [QKJ20245.1]
  HQM25_13460 [QKJ20266.1]
  HQM25_13335 [QKJ20243.1]
  HQM25_13080 [QKJ21241.1]
  HQM25_13465 [QKJ20267.1]
  HQM25_13555 (fragment) [QKJ20282.1]
  HQM25_05360 [QKJ21102.1]
  HQM25_13450 [QKJ20264.1]
GT20
  HQM25_07430 [QKJ19215.1]
GT28
  HQM25_10010 [QKJ19666.1]
GT35
  HQM25_10165 [QKJ19691.1]
GT39
  HQM25_06145 [QKJ21119.1]
GT51
  HQM25_04820 [QKJ18771.1]
  HQM25_17350 [QKJ20953.1]
GT94
  HQM25_13940 [QKJ20352.1]
GT119
  HQM25_10015 (FtsW) [QKJ21185.1]
  HQM25_00110 [QKJ17976.1]
GTnc
  HQM25_12105 [QKJ20024.1]
  HQM25_12000 [QKJ20006.1]
  HQM25_12085 [QKJ20021.1]
  HQM25_12115 [QKJ20026.1]
  HQM25_00310 [QKJ18013.1]
  HQM25_12170 [QKJ20035.1]
  HQM25_12100 [QKJ20023.1]
  HQM25_13980 [QKJ20360.1]
  HQM25_12090 [QKJ21228.1]
  HQM25_13580 [QKJ20287.1]
PL1
  HQM25_06775 [QKJ19107.1]
PL26
  HQM25_15285 [QKJ21285.1]
CE4
  HQM25_01775 [QKJ18252.1]
CE7
  HQM25_12735 [QKJ20138.1]
CE9
  HQM25_12680 (NagA) [QKJ20128.1]
CE12
  HQM25_15265 [QKJ20577.1]
CE12+PL11
  HQM25_15255 [QKJ21283.1]
CBM5+GH18+CBM5
  HQM25_11580 [QKJ19931.1]
CBM48+GH13
  HQM25_07930 (GlgX) [QKJ19305.1]
  HQM25_07800 (TreZ) [QKJ19281.1]
  HQM25_07920 (GlgB) [QKJ19303.1]
  HQM25_07790 (GlgX) [QKJ19279.1]
CBM50
  HQM25_10770 [QKJ19790.1]
CBM50+CBM50+CBM50+GH184
  HQM25_10070 [QKJ21188.1]
CBM67+GH78
  HQM25_16445 [QKJ20791.1]